Roseateles amylovorans BIM B-1768
=================================

Carbohydrate-active enzymes of this genome, by CAZy family (locus or protein name [GenBank protein]).
Taxonomy ID: 2978473
Lineage: cellular organisms; Bacteria; Pseudomonadati; Pseudomonadota; Betaproteobacteria; Burkholderiales; Sphaerotilaceae; Roseateles
Glycoside Hydrolases (GH) in 65 proteins; GlycosylTransferases (GT) in 48 proteins; Polysaccharide Lyases (PL) in 5 proteins; Carbohydrate Esterases (CE) in 5 proteins; Auxiliary Activitys (AA) in 1 proteins; Carbohydrate-Binding Modules (CBM) in 31 proteins

GH1 (3): N4261_24500 [UXH78077.1]; N4261_13140 [UXH80758.1]; N4261_12880 [UXH80712.1]
GH3 (2): N4261_02890 (NagZ) [UXH78905.1]; N4261_21835 (NagZ) [UXH77598.1]
GH5 (1): N4261_04430 [UXH79191.1]
GH5+CBM6+CBM6 (1): N4261_12980 [UXH80730.1]
GH6 (1): N4261_13115 [UXH80753.1]
GH9 (1): N4261_12805 [UXH80699.1]
GH9+CBM3+CBM2 (1): N4261_23530 [UXH77904.1]
GH13 (2): N4261_14885 [UXH76346.1]; N4261_14890 [UXH76347.1]
GH13+CBM20 (2): N4261_00795 [UXH78510.1]; N4261_15610 [UXH76475.1]
GH15 (1): N4261_14910 [UXH76351.1]
GH16 (1): N4261_13095 [UXH80750.1]
GH16+CBM42+CBM6 (1): N4261_13190 [UXH76033.1]
GH16+CBM56 (1): N4261_00120 [UXH78387.1]
GH18 (2): N4261_13195 (fragment) [UXH80887.1]; N4261_02695 [UXH78868.1]
GH18+CBM12+GH18 (1): N4261_05545 [UXH79392.1]
GH18+CBM6 (1): N4261_04010 [UXH79112.1]
GH23 (6): N4261_10720 [UXH80310.1]; N4261_25550 [UXH78273.1]; N4261_11500 [UXH80452.1]; N4261_22725 [UXH81003.1]; N4261_03510 [UXH79016.1]; N4261_16405 [UXH76619.1]
GH23+CBM50+CBM50 (1): N4261_18490 [UXH76998.1]
GH30 (1): N4261_13080 [UXH80747.1]
GH31 (1): N4261_12800 (YicI) [UXH80698.1]
GH35 (2): N4261_12900 [UXH80716.1]; N4261_12255 [UXH80593.1]
GH36 (1): N4261_21720 [UXH77580.1]
GH39 (1): N4261_12815 [UXH80701.1]
GH42 (1): N4261_12250 [UXH80592.1]
GH48+CBM2 (1): N4261_23535 [UXH77905.1]
GH53 (2): N4261_12300 [UXH80602.1]; N4261_12285 [UXH80599.1]
GH73 (2): N4261_17890 [UXH76888.1]; N4261_08120 (FlgJ) [UXH79840.1]
GH74 (1): N4261_12895 [UXH80715.1]
GH77 (1): N4261_14985 (MalQ) [UXH76363.1]
GH95 (1): N4261_12890 [UXH80714.1]
GH102 (1): N4261_02765 [UXH78881.1]
GH103 (1): N4261_09610 (MltB) [UXH80113.1]
GH114 (2): N4261_21730 [UXH80989.1]; N4261_03865 [UXH79083.1]
GH128 (1): N4261_14310 [UXH76242.1]
GH186 (1): N4261_25320 [UXH78229.1]
GH195+CBM92 (1): N4261_19285 [UXH77139.1]
GHnc (3): N4261_10515 [UXH80271.1]; N4261_02900 [UXH78907.1]; N4261_17035 (MltG) [UXH80930.1]
GT1 (2): N4261_19245 [UXH77131.1]; N4261_15940 [UXH76535.1]
GT2 (9): N4261_06115 [UXH79497.1]; N4261_14275 [UXH80890.1]; N4261_22035 [UXH77635.1]; N4261_07905 [UXH79800.1]; N4261_04085 [UXH79126.1]; N4261_25325 (MdoH) [UXH78230.1]; N4261_06130 [UXH79500.1]; N4261_16685 [UXH76668.1]; N4261_15930 [UXH76533.1]
GT4 (13): N4261_16920 [UXH80926.1]; N4261_06110 [UXH79496.1]; N4261_22030 [UXH77634.1]; N4261_22110 [UXH77649.1]; N4261_22065 [UXH77641.1]; N4261_22105 [UXH77648.1]; N4261_22520 [UXH77725.1]; N4261_10215 (fragment) [UXH80221.1]; N4261_22045 [UXH77637.1]; N4261_16690 [UXH76669.1]; N4261_16925 [UXH76713.1]; N4261_16935 [UXH76715.1]; N4261_16895 [UXH76708.1]
GT9 (1): N4261_22320 [UXH77688.1]
GT19 (1): N4261_18715 (LpxB) [UXH77039.1]
GT20 (1): N4261_12015 [UXH80547.1]
GT26 (1): N4261_06120 [UXH79498.1]
GT28 (1): N4261_20205 (MurG) [UXH77310.1]
GT30 (2): N4261_09810 [UXH80148.1]; N4261_10590 [UXH80285.1]
GT35 (1): N4261_15000 [UXH76366.1]
GT41 (3): N4261_02015 [UXH78741.1]; N4261_20645 [UXH77389.1]; N4261_17745 [UXH76863.1]
GT51 (4): N4261_07630 [UXH79753.1]; N4261_05215 [UXH79337.1]; N4261_22545 [UXH77730.1]; N4261_16320 [UXH76603.1]
GT84+GH189+GH94 (1): N4261_09955 [UXH80173.1]
GT104 (1): N4261_15540 (EarP) [UXH80908.1]
GT119 (2): N4261_25165 (RodA) [UXH78199.1]; N4261_20210 (FtsW) [UXH80967.1]
GT121 (1): N4261_16915 [UXH76712.1]
GTnc (4): N4261_04355 [UXH79177.1]; N4261_09825 [UXH80151.1]; N4261_08480 [UXH79899.1]; N4261_16945 [UXH76717.1]
PL1 (2): N4261_22670 [UXH77753.1]; N4261_15305 [UXH76425.1]
PL3 (1): N4261_12930 [UXH80722.1]
PL22 (1): N4261_21455 [UXH77529.1]
CE4 (1): N4261_20055 (PuuE) [UXH77281.1]
CE8+PL1 (1): N4261_21450 [UXH77528.1]
CE9 (1): N4261_02880 (NagA) [UXH78904.1]
CE11 (1): N4261_20170 (LpxC) [UXH77303.1]
CE12 (1): N4261_20025 [UXH77275.1]
AA10+CBM12 (1): N4261_10280 [UXH80231.1]
CBM2 (1): N4261_18540 [UXH77007.1]
CBM2+GH5 (1): N4261_13030 [UXH80740.1]
CBM5+GH18 (2): N4261_09755 [UXH80137.1]; N4261_09760 [UXH80138.1]
CBM13 (1): N4261_09105 [UXH80017.1]
CBM13+CBM13 (1): N4261_05645 [UXH79412.1]
CBM13+CBM13+CBM13+GH87 (1): N4261_09670 [UXH80122.1]
CBM32 (1): N4261_25370 [UXH78239.1]
CBM32+CBM32 (1): N4261_17110 [UXH76746.1]
CBM48+GH13 (3): N4261_14880 [UXH76345.1]; N4261_14995 (GlgB) [UXH76365.1]; N4261_14990 (GlgX) [UXH76364.1]
CBM50 (3): N4261_12630 [UXH80665.1]; N4261_03295 [UXH78977.1]; N4261_15470 [UXH76453.1]
CBM56+GH64 (1): N4261_13185 [UXH80766.1]
CBM92+GH55 (1): N4261_05555 [UXH79394.1]